# Cationic antimicrobial peptide (CAMP) resistance - Desulfomicrobium orale
KEGG pathway doa01503
Organism: Desulfomicrobium orale (Prokaryotes > Bacteria > Thermodesulfobacteriota > Desulfomicrobium)
Projected from a reference pathway through KEGG orthologs, so not all of it need apply to this organism.
Class: Human Diseases > Drug resistance: antimicrobial

Interactions and regulation (reference wiring, genes placed by orthology):
- Key: -> activation, -| inhibition, => induced expression, =| repressed expression, --- binding, -+- dissociation, ..> indirect effect, -/- lost interaction, ... state change.
- AXF15_06445 [acrA]/AXF15_02185 [acrA]/AXF15_09625 [acrA] --- AXF15_06440 [acrB]/AXF15_10695 [acrB]
- AXF15_01995 [lpxA] -> KDO2-lipid A

Genes:
- AXF15_12215: hypothetical protein [K06079]
- AXF15_04780: hypothetical protein [K01448; EC 3.5.1.28]
- AXF15_07985: peptidase [K04771; EC 3.4.21.107]
- AXF15_07975: peptidyl-prolyl cis-trans isomerase A [K03767; EC 5.2.1.8]
- AXF15_11575: peptidylprolyl isomerase [K03767; EC 5.2.1.8]
- AXF15_06445: efflux transporter periplasmic adaptor subunit [K03585]
- AXF15_02185: hypothetical protein [K03585]
- AXF15_09625: hypothetical protein [K03585]
- AXF15_06440: multidrug transporter [K18138]
- AXF15_10695: multidrug transporter [K18138]
- AXF15_01995: acyl-[acyl-carrier-protein]--UDP-N-acetylglucosamine O-acyltransferase [K00677; EC 2.3.1.129]
